Organism: Trichinella murrelli. Proteins placed by automatic annotation (unreviewed entries).

Sub-pathway: IMP from hypoxanthine
Step 1 of 1: hypoxanthine phosphoribosyltransferase (EC 2.4.2.8). Genes: HPRT1 (T05_2926, A0A0V0TMV9)
  IMP + diphosphate = hypoxanthine + 5-phospho-alpha-D-ribose 1-diphosphate [RHEA:17973]

Not placed at a step:
Other members. Genes: AMPD2 (T05_6918, A0A0V0TWD1)

Pathway: IMP biosynthesis via salvage pathway (purine metabolism) in Trichinella murrelli.
